Chorismate biosynthesis in Gloeophyllum trabeum ATCC 11539

Class: Metabolic intermediate biosynthesis. Proteins placed by automatic annotation (unreviewed entries).

Sub-pathway: chorismate from D-erythrose 4-phosphate and phosphoenolpyruvate
Step 1 of 7: 3-deoxy-7-phosphoheptulonate synthase (EC 2.5.1.54). Genes: GLOTRDRAFT_12609 (S7PTN8), GLOTRDRAFT_81794 (S7PUR1)
  D-erythrose 4-phosphate + phosphoenolpyruvate + H2O = 7-phospho-2-dehydro-3-deoxy-D-arabino-heptonate + phosphate [RHEA:14717]
Step 6 of 7: 3-phosphoshikimate 1-carboxyvinyltransferase (EC 2.5.1.19); 3-dehydroquinate synthase (EC 4.2.3.4); 3-dehydroquinate dehydratase (EC 4.2.1.10); shikimate dehydrogenase (NADP(+)) (EC 1.1.1.25); shikimate kinase (EC 2.7.1.71). Genes: GLOTRDRAFT_117906 (S7RG73)
  3-phosphoshikimate + phosphoenolpyruvate = 5-O-(1-carboxyvinyl)-3-phosphoshikimate + phosphate [RHEA:21256]
  7-phospho-2-dehydro-3-deoxy-D-arabino-heptonate = 3-dehydroquinate + phosphate [RHEA:21968]
  3-dehydroquinate = 3-dehydroshikimate + H2O [RHEA:21096]
  shikimate + NADP(+) = 3-dehydroshikimate + NADPH + H(+) [RHEA:17737]
  shikimate + ATP = 3-phosphoshikimate + ADP + H(+) [RHEA:13121]
Step 7 of 7: chorismate synthase (EC 4.2.3.5). Genes: GLOTRDRAFT_69385 (S7QP90)
  5-O-(1-carboxyvinyl)-3-phosphoshikimate = chorismate + phosphate [RHEA:21020]
